A KEGG organism pathway
Organism: Mycobacterium cookii (Prokaryotes > Bacteria > Actinomycetota > Mycobacterium)
Projected from a reference pathway through KEGG orthologs, so not all of it need apply to this organism.

Reaction sequence 1:
(1) Propanoyl-CoA => (S)-Methylmalonyl-CoA. ATP + Propanoyl-CoA + HCO3- <=> ADP + Orthophosphate + (S)-Methylmalonyl-CoA (R01859, EC 6.4.1.3). Catalysed by acetyl-CoA/propionyl-CoA/long-chain acyl-CoA carboxylase, biotin carboxylase, biotin carboxyl carrier protein: MCOO_44310; acetyl-CoA/propionyl-CoA carboxylase carboxyl transferase subunit: accD6 (MCOO_12840); propionyl-CoA/long-chain acyl-CoA carboxylase carboxyl transferase subunit: MCOO_44360; acyl-CoA carboxylase epsilon subunit: accE5 (MCOO_44350).
(2) (S)-Methylmalonyl-CoA <=> (R)-Methylmalonyl-CoA. (R)-Methylmalonyl-CoA <=> (S)-Methylmalonyl-CoA (R02765, EC 5.1.99.1). Catalysed by methylmalonyl-CoA/ethylmalonyl-CoA epimerase: mce (MCOO_17170).
(3) (R)-Methylmalonyl-CoA <=> Succinyl-CoA (R00833, EC 5.4.99.2). Catalysed by methylmalonyl-CoA mutase: mutA (MCOO_05460), mutB (MCOO_05470); methylmalonyl-CoA mutase, N-terminal domain: MCOO_13340; methylmalonyl-CoA mutase, C-terminal domain: MCOO_13330.

Reaction sequence 2 (genes listed for only part of it):
(1) L-Leucine <=> 4-Methyl-2-oxopentanoate. L-Leucine + 2-Oxoglutarate <=> 4-Methyl-2-oxopentanoate + L-Glutamate (R01090, EC 2.6.1.42). Catalysed by branched-chain amino acid aminotransferase: ilvE (MCOO_12240).
(2) 4-Methyl-2-oxopentanoate + Enzyme N6-(lipoyl)lysine => [Dihydrolipoyllysine-residue (2-methylpropanoyl)transferase] S-(3-methylbutanoyl)dihydrolipoyllysine. 4-Methyl-2-oxopentanoate + Thiamin diphosphate <=> 3-Methyl-1-hydroxybutyl-ThPP + CO2 (R07601, EC 1.2.4.4). Catalysed by 2-oxoisovalerate dehydrogenase E1 component subunit alpha: bkdA (MCOO_15590); 2-oxoisovalerate dehydrogenase E1 component subunit beta: bkdB (MCOO_15580). Then: 3-Methyl-1-hydroxybutyl-ThPP + Enzyme N6-(lipoyl)lysine <=> [Dihydrolipoyllysine-residue (2-methylpropanoyl)transferase] S-(3-methylbutanoyl)dihydrolipoyllysine + Thiamin diphosphate (R07602, EC 1.2.4.4). Catalysed by 2-oxoisovalerate dehydrogenase E1 component subunit alpha: bkdA; 2-oxoisovalerate dehydrogenase E1 component subunit beta: bkdB.
(3) [Dihydrolipoyllysine-residue (2-methylpropanoyl)transferase] S-(3-methylbutanoyl)dihydrolipoyllysine => 3-Methylbutanoyl-CoA + Enzyme N6-(dihydrolipoyl)lysine. 3-Methylbutanoyl-CoA + Enzyme N6-(dihydrolipoyl)lysine <=> CoA + [Dihydrolipoyllysine-residue (2-methylpropanoyl)transferase] S-(3-methylbutanoyl)dihydrolipoyllysine (R04097, EC 2.3.1.168). Catalysed by 2-oxoisovalerate dehydrogenase E2 component (dihydrolipoyl transacylase): bkdC (MCOO_15570).
(4) Enzyme N6-(dihydrolipoyl)lysine => Enzyme N6-(lipoyl)lysine. Enzyme N6-(dihydrolipoyl)lysine + NAD+ <=> Enzyme N6-(lipoyl)lysine + NADH + H+ (R07618, EC 1.8.1.4). Catalysed by dihydrolipoyl dehydrogenase: lpdC (MCOO_39000).
(5) From the product of step 3: 3-Methylbutanoyl-CoA => 3-Methylcrotonyl-CoA. 3-Methylbutanoyl-CoA + FAD <=> 3-Methylcrotonyl-CoA + FADH2 (R04095, EC 1.3.8.7). Catalysed by acyl-CoA dehydrogenase: MCOO_08000, MCOO_09960, fadE13 (MCOO_22370), MCOO_24250, MCOO_24300, MCOO_29380, MCOO_29510, MCOO_31150, MCOO_33750, fadE1 (MCOO_34160), fadE2 (MCOO_34570), acd_2 (MCOO_46040), MCOO_46480, fadE23 (MCOO_46720).
(6) 3-Methylcrotonyl-CoA => 3-Methylglutaconyl-CoA. ATP + 3-Methylcrotonyl-CoA + HCO3- <=> ADP + Orthophosphate + 3-Methylglutaconyl-CoA (R04138, EC 6.4.1.4). Catalysed by 3-methylcrotonyl-CoA carboxylase alpha subunit: MCOO_15630; 3-methylcrotonyl-CoA carboxylase beta subunit: MCOO_15640.
(7) 3-Methylglutaconyl-CoA <=> (S)-3-Hydroxy-3-methylglutaryl-CoA. Reaction R02085. No gene is listed for this step.
(8) (S)-3-Hydroxy-3-methylglutaryl-CoA => Acetoacetate. (S)-3-Hydroxy-3-methylglutaryl-CoA <=> Acetyl-CoA + Acetoacetate (R01360, EC 4.1.3.4). Catalysed by hydroxymethylglutaryl-CoA lyase: yngG (MCOO_07960), MCOO_46500.

Further reactions:
3-Methyl-2-oxobutanoic acid + Thiamin diphosphate => 2-Methyl-1-hydroxypropyl-ThPP. 3-Methyl-2-oxobutanoic acid + Thiamin diphosphate <=> 2-Methyl-1-hydroxypropyl-ThPP + CO2 (R07599, EC 1.2.4.4). Catalysed by 2-oxoisovalerate dehydrogenase E1 component subunit alpha: bkdA; 2-oxoisovalerate dehydrogenase E1 component subunit beta: bkdB.
2-Methyl-1-hydroxypropyl-ThPP + Enzyme N6-(lipoyl)lysine <=> [Dihydrolipoyllysine-residue (2-methylpropanoyl)transferase] S-(2-methylpropanoyl)dihydrolipoyllysine + Thiamin diphosphate (R07600, EC 1.2.4.4). Catalysed by 2-oxoisovalerate dehydrogenase E1 component subunit alpha: bkdA; 2-oxoisovalerate dehydrogenase E1 component subunit beta: bkdB.
(S)-3-Methyl-2-oxopentanoic acid + Thiamin diphosphate => 2-Methyl-1-hydroxybutyl-ThPP. (S)-3-Methyl-2-oxopentanoic acid + Thiamin diphosphate <=> 2-Methyl-1-hydroxybutyl-ThPP + CO2 (R07603, EC 1.2.4.4). Catalysed by 2-oxoisovalerate dehydrogenase E1 component subunit alpha: bkdA; 2-oxoisovalerate dehydrogenase E1 component subunit beta: bkdB.
Enzyme N6-(lipoyl)lysine + 2-Methyl-1-hydroxybutyl-ThPP => [Dihydrolipoyllysine-residue (2-methylpropanoyl)transferase] S-(2-methylbutanoyl)dihydrolipoyllysine + Thiamin diphosphate. 2-Methyl-1-hydroxybutyl-ThPP + Enzyme N6-(lipoyl)lysine <=> [Dihydrolipoyllysine-residue (2-methylpropanoyl)transferase] S-(2-methylbutanoyl)dihydrolipoyllysine + Thiamin diphosphate (R07604, EC 1.2.4.4). Catalysed by 2-oxoisovalerate dehydrogenase E1 component subunit alpha: bkdA; 2-oxoisovalerate dehydrogenase E1 component subunit beta: bkdB.
[Dihydrolipoyllysine-residue (2-methylpropanoyl)transferase] S-(2-methylbutanoyl)dihydrolipoyllysine => (S)-2-Methylbutanoyl-CoA + Enzyme N6-(dihydrolipoyl)lysine. (S)-2-Methylbutanoyl-CoA + Enzyme N6-(dihydrolipoyl)lysine <=> CoA + [Dihydrolipoyllysine-residue (2-methylpropanoyl)transferase] S-(2-methylbutanoyl)dihydrolipoyllysine (R03174, EC 2.3.1.168). Catalysed by 2-oxoisovalerate dehydrogenase E2 component (dihydrolipoyl transacylase): bkdC.
(S)-2-Methylbutanoyl-CoA => 2-Methylbut-2-enoyl-CoA. (S)-2-Methylbutanoyl-CoA + Acceptor <=> 2-Methylbut-2-enoyl-CoA + Reduced acceptor (R03172, EC 1.3.8.5, 1.3.8.7). Catalysed by acyl-CoA dehydrogenase: MCOO_08000, MCOO_09960, fadE13, MCOO_24250, MCOO_24300, MCOO_29380, MCOO_29510, MCOO_31150, MCOO_33750, fadE1, fadE2, acd_2, MCOO_46480, fadE23; short-chain 2-methylacyl-CoA dehydrogenase: MCOO_15620.
2-Methylbut-2-enoyl-CoA => (2S,3S)-3-Hydroxy-2-methylbutanoyl-CoA. (2S,3S)-3-Hydroxy-2-methylbutanoyl-CoA <=> 2-Methylbut-2-enoyl-CoA + H2O (R04204, EC 4.2.1.17). Catalysed by enoyl-CoA hydratase: echA8 (MCOO_20740), echA14 (MCOO_15560), echA12_1 (MCOO_05210), echA17 (MCOO_48680); 3-hydroxyacyl-CoA dehydrogenase / enoyl-CoA hydratase / 3-hydroxybutyryl-CoA epimerase: MCOO_23660.
(2S,3S)-3-Hydroxy-2-methylbutanoyl-CoA <=> 2-Methylacetoacetyl-CoA. (2S,3S)-3-Hydroxy-2-methylbutanoyl-CoA + NAD+ <=> 2-Methylacetoacetyl-CoA + NADH + H+ (R04203, EC 1.1.1.35). Catalysed by 3-hydroxyacyl-CoA dehydrogenase / enoyl-CoA hydratase / 3-hydroxybutyryl-CoA epimerase: MCOO_23660.
2-Methylacetoacetyl-CoA => Propanoyl-CoA + Acetyl-CoA. Propanoyl-CoA + Acetyl-CoA <=> CoA + 2-Methylacetoacetyl-CoA (R00927, EC 2.3.1.16). Catalysed by acetyl-CoA acyltransferase: MCOO_01310, fadA (MCOO_07980), MCOO_16590, MCOO_19840, MCOO_24260, ltp1 (MCOO_36750).
Acetyl-CoA <=> Acetoacetyl-CoA. 2 Acetyl-CoA <=> CoA + Acetoacetyl-CoA (R00238, EC 2.3.1.16, 2.3.1.9). Catalysed by acetyl-CoA C-acetyltransferase: MCOO_09220, MCOO_09850, MCOO_16830, fadA4 (MCOO_17160), fadA3 (MCOO_20700), MCOO_22540, MCOO_23110, MCOO_23670, MCOO_26680, MCOO_26970, fadA6 (MCOO_27150), MCOO_36050; acetyl-CoA acyltransferase: MCOO_01310, fadA, MCOO_16590, MCOO_19840, MCOO_24260, ltp1.
[Dihydrolipoyllysine-residue (2-methylpropanoyl)transferase] S-(2-methylpropanoyl)dihydrolipoyllysine => 2-Methylpropanoyl-CoA + Enzyme N6-(dihydrolipoyl)lysine. 2-Methylpropanoyl-CoA + Enzyme N6-(dihydrolipoyl)lysine <=> CoA + [Dihydrolipoyllysine-residue (2-methylpropanoyl)transferase] S-(2-methylpropanoyl)dihydrolipoyllysine (R02662, EC 2.3.1.168). Catalysed by 2-oxoisovalerate dehydrogenase E2 component (dihydrolipoyl transacylase): bkdC.
2-Methylpropanoyl-CoA => 2-Methylprop-2-enoyl-CoA. 2-Methylpropanoyl-CoA + Acceptor <=> 2-Methylprop-2-enoyl-CoA + Reduced acceptor (R02661, EC 1.3.8.5, 1.3.8.7). Catalysed by acyl-CoA dehydrogenase: MCOO_08000, MCOO_09960, fadE13, MCOO_24250, MCOO_24300, MCOO_29380, MCOO_29510, MCOO_31150, MCOO_33750, fadE1, fadE2, acd_2, MCOO_46480, fadE23; short-chain 2-methylacyl-CoA dehydrogenase: MCOO_15620.
2-Methylprop-2-enoyl-CoA => (S)-3-Hydroxyisobutyryl-CoA. 2-Methylprop-2-enoyl-CoA + H2O <=> (S)-3-Hydroxyisobutyryl-CoA (R04224, EC 4.2.1.17). Catalysed by enoyl-CoA hydratase: echA8, echA14, echA12_1, echA17; 3-hydroxyacyl-CoA dehydrogenase / enoyl-CoA hydratase / 3-hydroxybutyryl-CoA epimerase: MCOO_23660.
(S)-3-Hydroxyisobutyrate <=> (S)-Methylmalonate semialdehyde. (S)-3-Hydroxyisobutyrate + NAD+ <=> (S)-Methylmalonate semialdehyde + NADH + H+ (R05066, EC 1.1.1.31). Catalysed by 3-hydroxyisobutyrate dehydrogenase: mmsB (MCOO_42450).
(S)-Methylmalonate semialdehyde => Methylmalonate. (S)-Methylmalonate semialdehyde + NAD+ + H2O <=> Methylmalonate + NADH + H+ (R03869, EC 1.2.1.3). Catalysed by aldehyde dehydrogenase (NAD+): MCOO_07400, MCOO_15890, MCOO_16910, aldA_1 (MCOO_19050), aldA_2 (MCOO_25690), MCOO_33510, MCOO_33900, MCOO_34510, MCOO_35820.
3-Methylcrotonyl-CoA <=> 3-Hydroxyisovaleryl-CoA. 3-Hydroxyisovaleryl-CoA <=> 3-Methylcrotonyl-CoA + H2O (R04137, EC 4.2.1.17). Catalysed by enoyl-CoA hydratase: echA8, echA14, echA12_1, echA17; 3-hydroxyacyl-CoA dehydrogenase / enoyl-CoA hydratase / 3-hydroxybutyryl-CoA epimerase: MCOO_23660.
Acetoacetate <=> Acetoacetyl-CoA. Succinyl-CoA + Acetoacetate <=> Succinate + Acetoacetyl-CoA (R00410, EC 2.8.3.5). Catalysed by 3-oxoacid CoA-transferase: MCOO_37450; 3-oxoacid CoA-transferase subunit A: scoA (MCOO_07580); 3-oxoacid CoA-transferase subunit B: scoB (MCOO_07570).
L-Valine <=> 3-Methyl-2-oxobutanoic acid. L-Valine + 2-Oxoglutarate <=> 3-Methyl-2-oxobutanoic acid + L-Glutamate (R01214, EC 2.6.1.42). Catalysed by branched-chain amino acid aminotransferase: ilvE.
2-Methyl-3-oxopropanoate => Propanoyl-CoA. 2-Methyl-3-oxopropanoate + CoA + NAD+ <=> Propanoyl-CoA + CO2 + NADH + H+ (R00922, EC 1.2.1.27). Catalysed by malonate-semialdehyde dehydrogenase (acetylating) / methylmalonate-semialdehyde dehydrogenase: mmsA (MCOO_42470).
L-Isoleucine <=> (S)-3-Methyl-2-oxopentanoic acid. L-Isoleucine + 2-Oxoglutarate <=> (S)-3-Methyl-2-oxopentanoic acid + L-Glutamate (R02199, EC 2.6.1.42). Catalysed by branched-chain amino acid aminotransferase: ilvE.
L-3-Aminoisobutanoate <=> (S)-Methylmalonate semialdehyde. L-3-Aminoisobutanoate + 2-Oxoglutarate <=> (S)-Methylmalonate semialdehyde + L-Glutamate (R04188, EC 2.6.1.22). Catalysed by 4-aminobutyrate aminotransferase / (S)-3-amino-2-methylpropionate transaminase / 5-aminovalerate transaminase: gabT (MCOO_03470).

The pathway described above: Valine, leucine and isoleucine degradation - Mycobacterium cookii
KEGG pathway mcoo00280
Class: Metabolism > Amino acid metabolism

Modules complete in this genome:
Propanoyl-CoA metabolism, propanoyl-CoA => succinyl-CoA (M00741)
